Taurine and hypotaurine metabolism - Neogale vison (American mink)
KEGG pathway nvs00430
Organism: Neogale vison (American mink) (Eukaryotes > Animals > Mammals > Carnivora)
Derived from the reference map by orthology, which does not show that the pathway is active here.
Class: Metabolism > Metabolism of other amino acids

[Reactions]
  L-Cysteine => 3-Sulfino-L-alanine. L-Cysteine + Oxygen <=> 3-Sulfino-L-alanine (R00893, EC 1.13.11.20). Catalysed by cysteine dioxygenase: CDO1 (122916137).
  L-Cysteate => Taurine. L-Cysteate <=> Taurine + CO2 (R01682, EC 4.1.1.15, 4.1.1.29). Catalysed by glutamate decarboxylase: GAD2 (122891635), GAD1 (122902581), 122903565; sulfinoalanine decarboxylase / aspartate 1-decarboxylase: CSAD (122892254), GADL1 (122910581).
  Taurine => 5-L-Glutamyl-taurine. (5-L-Glutamyl)-peptide + Taurine <=> Peptide + 5-L-Glutamyl-taurine (R01687, EC 2.3.2.2). Catalysed by gamma-glutamyltranspeptidase / glutathione hydrolase: GGT6 (122906650), GGT7 (122916138); gamma-glutamyltranspeptidase / glutathione hydrolase / leukotriene-C4 hydrolase: GGT5 (122903219), GGT1 (122903220).
  Taurine => Taurocholate. Choloyl-CoA + Taurine <=> CoA + Taurocholate (R03720, EC 2.3.1.65). Catalysed by bile acid-CoA:amino acid N-acyltransferase: 122917401, 122917402.
  3-Sulfino-L-alanine => Hypotaurine. 3-Sulfino-L-alanine <=> Hypotaurine + CO2 (R02466, EC 4.1.1.15, 4.1.1.29). Catalysed by glutamate decarboxylase: GAD2, GAD1, 122903565; sulfinoalanine decarboxylase / aspartate 1-decarboxylase: CSAD, GADL1.
  Hypotaurine => Taurine. Hypotaurine + NADPH + H+ + Oxygen <=> Taurine + NADP+ + H2O (R12959, EC 1.8.1.-). Catalysed by dimethylaniline monooxygenase (N-oxide forming) / hypotaurine monooxygenase: 122918478, FMO3 (122918479), FMO2 (122918483), FMO1 (122918485), FMO4 (122918487), FMO5 (122900406), 122918095.
  Cysteamine => Hypotaurine. Cysteamine + Oxygen <=> Hypotaurine (R02467, EC 1.13.11.19). Catalysed by cysteamine dioxygenase: ADO (122900712).

[Compounds on the reference map, across all species]
Pyruvate; Acetyl-CoA; L-Glutamate; 2-Oxoglutarate; Acetate; L-Alanine; Acetaldehyde; Sulfite; L-Cysteine; Acetyl phosphate; Taurine; L-Cysteate; Hypotaurine; Sulfoacetaldehyde; 3-Sulfino-L-alanine; Cysteamine; Taurocyamine; N-Phosphotaurocyamine; Taurocholate; 2-Hydroxyethanesulfonate; 5-L-Glutamyl-taurine; Aminoacetaldehyde; Sulfoacetate; Sulfoacetyl-CoA

[Related pathways]
  Cysteine and methionine metabolism; Glutathione metabolism; Pyruvate metabolism; Sulfur metabolism
